N(7)-methylguanine-tRNA biosynthesis in Labedaea rhizosphaerae

Class: tRNA modification. Proteins placed by automatic annotation (unreviewed entries).

Member: tRNA (guanine(46)-N(7))-methyltransferase (EC 2.1.1.33). Genes: trmB (EV186_1011204, A0A4R6SLC0)
  guanosine(46) in tRNA + S-adenosyl-L-methionine = N(7)-methylguanosine(46) in tRNA + S-adenosyl-L-homocysteine [RHEA:42708]
